C5-Branched dibasic acid metabolism - Campylobacter armoricus
KEGG pathway carm00660
Organism: Campylobacter armoricus (Prokaryotes > Bacteria > Campylobacterota > Campylobacter)
Projected from a reference pathway through KEGG orthologs, so not all of it need apply to this organism.
Class: Metabolism > Carbohydrate metabolism

Reactions:
  Pyruvate => (S)-2-Acetolactate. (S)-2-Acetolactate + CO2 <=> 2 Pyruvate (R00226, EC 2.2.1.6). Catalysed by acetolactate synthase I/II/III large subunit: ilvI (CARM_0897); acetolactate synthase I/III small subunit: ilvH (CARM_0896).
